Tenacibaculum maritimum CCCM 104
================================

Carbohydrate-active enzymes of this genome, by CAZy family (locus or protein name [GenBank protein]).
Taxonomy ID: 107401
Lineage: cellular organisms; Bacteria; Pseudomonadati; FCB group; Bacteroidota/Chlorobiota group; Bacteroidota; Flavobacteriia; Flavobacteriales; Flavobacteriaceae; Tenacibaculum
Glycoside Hydrolases (GH) in 14 proteins; GlycosylTransferases (GT) in 31 proteins; Polysaccharide Lyases (PL) in 1 proteins; Carbohydrate Esterases (CE) in 2 proteins; Carbohydrate-Binding Modules (CBM) in 9 proteins

GH3
  R5O12_03645 [XKW03897.1]
GH5
  R5O12_00425 [XKW03275.1]
  R5O12_00425 [XKW03275.1]
GH18+CBM5+CBM73+GH18
  R5O12_01875 [XKW03550.1]
GH23
  R5O12_13545 [XKW02919.1]
GH23+CBM50+CBM50
  R5O12_07980 [XKW01859.1]
GH33+GH33
  R5O12_11185 [XKW02473.1]
GH73+CBM50
  R5O12_05650 [XKW04282.1]
GH99
  R5O12_02540 [XKW03681.1]
GH104
  R5O12_14855 [XKW03153.1]
GH113
  R5O12_10205 [XKW02282.1]
GH114
  R5O12_13460 [XKW02905.1]
  R5O12_03665 [XKW03901.1]
GH166
  R5O12_06635 [XKW04463.1]
GH171
  R5O12_00945 [XKW03374.1]
  R5O12_00945 [XKW03374.1]
GT2
  R5O12_10180 [XKW02277.1]
  R5O12_09145 [XKW02077.1]
  R5O12_10175 [XKW02276.1]
  R5O12_00440 [XKW03278.1]
  R5O12_00140 [XKW03219.1]
  R5O12_01860 [XKW03547.1]
  R5O12_09180 [XKW02084.1]
  R5O12_13410 [XKW02895.1]
  R5O12_05075 [XKW04170.1]
  R5O12_09840 [XKW02211.1]
  R5O12_09840 [XKW02211.1]
GT2+GT2
  R5O12_01490 [XKW03476.1]
GT4
  R5O12_10010 [XKW02243.1]
  R5O12_12630 [XKW02747.1]
  R5O12_03590 [XKW03886.1]
  R5O12_09165 [XKW02081.1]
  R5O12_05070 [XKW04169.1]
  R5O12_03595 [XKW03887.1]
  R5O12_01555 (BshA) [XKW03489.1]
  R5O12_06625 (PelF) [XKW04461.1]
  R5O12_01555 (BshA) [XKW03489.1]
  R5O12_09155 [XKW02079.1]
  R5O12_06625 (PelF) [XKW04461.1]
  R5O12_09155 [XKW02079.1]
  R5O12_03595 [XKW03887.1]
GT5
  R5O12_07800 (fragment) [XKW01824.1]
GT19
  R5O12_11695 (LpxB) [XKW02573.1]
GT28
  R5O12_06550 (MurG) [XKW04447.1]
GT30
  R5O12_07650 [XKW01795.1]
GT51
  R5O12_00480 (PbpC) [XKW03286.1]
  R5O12_07960 [XKW01855.1]
GT119
  R5O12_06555 [XKW04448.1]
  R5O12_06290 (RodA) [XKW04405.1]
GTnc
  R5O12_00420 [XKW03274.1]
  R5O12_05540 [XKW04262.1]
  R5O12_00975 [XKW03379.1]
PL8
  R5O12_14105 [XKW03019.1]
CE11
  R5O12_01740 [XKW03525.1]
CE14
  R5O12_13910 (Bshb1) [XKW02981.1]
CBM5
  R5O12_00565 [XKW03303.1]
CBM32+CBM32
  R5O12_08415 [XKW01942.1]
CBM50
  R5O12_10265 [XKW02294.1]
  R5O12_09725 (LysM) [XKW02188.1]
CBM50+CBM50
  R5O12_01880 [XKW03551.1]
  R5O12_01880 [XKW03551.1]